Methylglyoxal degradation in Sulfurifustis variabilis

Class: Secondary metabolite metabolism. Proteins placed by automatic annotation (unreviewed entries).

Sub-pathway: (R)-lactate from methylglyoxal
Step 1 of 2: lactoylglutathione lyase (EC 4.4.1.5). Genes: SVA_2772 (A0A1B4V707)
  (R)-S-lactoylglutathione = methylglyoxal + glutathione [RHEA:19069]
Step 2 of 2: hydroxyacylglutathione hydrolase (EC 3.1.2.6). Genes: gloB (SVA_1318, A0A1B4V2X1)
  an S-(2-hydroxyacyl)glutathione + H2O = a 2-hydroxy carboxylate + glutathione + H(+) [RHEA:21864]
